L-methionine biosynthesis via de novo pathway in Desulforapulum autotrophicum HRM2

Class: Amino-acid biosynthesis. Proteins placed by automatic annotation (unreviewed entries).

Sub-pathway: L-homoserine from L-aspartate
Step 1 of 3: aspartate kinase (EC 2.7.2.4). Genes: lysC (HRM2_35870, C0Q9T4), HRM2_45800 (C0QG57)
  L-aspartate + ATP = 4-phospho-L-aspartate + ADP [RHEA:23776]
Step 2 of 3: aspartate-semialdehyde dehydrogenase (EC 1.2.1.11). Genes: asd (HRM2_29180, C0QJY0)
  L-aspartate 4-semialdehyde + phosphate + NADP(+) = 4-phospho-L-aspartate + NADPH + H(+) [RHEA:24284]
Step 3 of 3: homoserine dehydrogenase (EC 1.1.1.3). Genes: hom (HRM2_13560, C0Q8X5)
  L-homoserine + NADP(+) = L-aspartate 4-semialdehyde + NADPH + H(+) [RHEA:15761]

Sub-pathway: O-acetyl-L-homoserine from L-homoserine
Step 1 of 1: homoserine O-acetyltransferase (EC 2.3.1.31). Genes: metX (HRM2_46520, C0QGC9)
  L-homoserine + acetyl-CoA = O-acetyl-L-homoserine + CoA [RHEA:13701]
